Organism: Triticum urartu
Source: PlantRegMap (part 3 of 4)
Method: promoter scan with the factor's binding motif, no further support

Genes with the motif in their promoter, continued:
TRIUR3_21330, TRIUR3_28684, TRIUR3_16339, TRIUR3_18356, TRIUR3_14561, TRIUR3_31742, TRIUR3_18932, TRIUR3_06659, TRIUR3_13937, TRIUR3_27640, TRIUR3_03534, TRIUR3_05197, TRIUR3_17542, TRIUR3_35334, TRIUR3_01472, EPlTURG00000001885, TRIUR3_00922, TRIUR3_25872, TRIUR3_16446, TRIUR3_00869, TRIUR3_27417, EPlTURG00000002319, TRIUR3_24880, TRIUR3_18218, TRIUR3_31205,
TRIUR3_12686, TRIUR3_17395, TRIUR3_13419, TRIUR3_07779, TRIUR3_28410, TRIUR3_12248, TRIUR3_32496, TRIUR3_30871, TRIUR3_19091, TRIUR3_16343, TRIUR3_01220, TRIUR3_33384, TRIUR3_23120, TRIUR3_22693, TRIUR3_00182, TRIUR3_17519, TRIUR3_33771, TRIUR3_11123, TRIUR3_16088, TRIUR3_05312, TRIUR3_13926, TRIUR3_26654, EPlTURG00000002408, TRIUR3_15803, TRIUR3_06735,
TRIUR3_22400, TRIUR3_07147, TRIUR3_20796, TRIUR3_24663, TRIUR3_11292, TRIUR3_00458, TRIUR3_18041, TRIUR3_10857, TRIUR3_24964, EPlTURG00000001007, TRIUR3_08096, TRIUR3_04939, TRIUR3_26501, TRIUR3_26776, TRIUR3_31254, TRIUR3_27143, TRIUR3_31528, TRIUR3_26531, TRIUR3_28844, TRIUR3_23380, TRIUR3_11744, TRIUR3_22567, EPlTURG00000001831, TRIUR3_03594, TRIUR3_12894,
TRIUR3_34576, TRIUR3_03451, TRIUR3_23790, TRIUR3_09160, TRIUR3_09179, TRIUR3_01632, TRIUR3_20366, TRIUR3_33907, TRIUR3_00523, TRIUR3_03148, EPlTURG00000000894, TRIUR3_12961, TRIUR3_21990, TRIUR3_11957, TRIUR3_06455, TRIUR3_11623, EPlTURG00000001373, TRIUR3_25206, TRIUR3_10648, TRIUR3_11866, TRIUR3_22987, TRIUR3_03107, TRIUR3_32536, TRIUR3_34223, TRIUR3_16053,
TRIUR3_03197, TRIUR3_32238, TRIUR3_00082, TRIUR3_15416, TRIUR3_29104, TRIUR3_31388, TRIUR3_30439, TRIUR3_24246, TRIUR3_30139, TRIUR3_00054, TRIUR3_13671, TRIUR3_03088, TRIUR3_19469, TRIUR3_06125, TRIUR3_19700, TRIUR3_05428, TRIUR3_10267, EPlTURG00000002102, TRIUR3_25195, TRIUR3_18454, TRIUR3_21559, TRIUR3_08976, TRIUR3_22845, TRIUR3_23807, TRIUR3_31093,
TRIUR3_25171, TRIUR3_08161, TRIUR3_17889, TRIUR3_16473, TRIUR3_20212, TRIUR3_34440, TRIUR3_33081, TRIUR3_17301, TRIUR3_09928, EPlTURG00000010011, TRIUR3_09043, TRIUR3_12202, TRIUR3_18271, TRIUR3_20065, EPlTURG00000000590, TRIUR3_12798, TRIUR3_15299, TRIUR3_22250, TRIUR3_30462, TRIUR3_35209, TRIUR3_07689, TRIUR3_01523, TRIUR3_34485, TRIUR3_33006, TRIUR3_34953,
TRIUR3_34705, TRIUR3_00842, TRIUR3_10051, TRIUR3_12004, TRIUR3_00206, TRIUR3_15105, TRIUR3_22614, TRIUR3_23138, TRIUR3_32614, TRIUR3_18214, TRIUR3_10355, TRIUR3_04576, TRIUR3_28904, EPlTURG00000002223, TRIUR3_10800, TRIUR3_15612, TRIUR3_17135, TRIUR3_04391, TRIUR3_09174, TRIUR3_04831, TRIUR3_27857, TRIUR3_18594, TRIUR3_18728, TRIUR3_22558, TRIUR3_08938,
TRIUR3_28209, TRIUR3_30568, TRIUR3_23909, TRIUR3_14869, TRIUR3_16001, TRIUR3_26652, TRIUR3_04150, TRIUR3_20056, EPlTURG00000002574, TRIUR3_05757, TRIUR3_04702, TRIUR3_02869, TRIUR3_28782, TRIUR3_35314, TRIUR3_22844, TRIUR3_32894, TRIUR3_09738, TRIUR3_14023, TRIUR3_09393, TRIUR3_15954, TRIUR3_19432, TRIUR3_15160, TRIUR3_01668, TRIUR3_14754, TRIUR3_02603,
TRIUR3_09330, TRIUR3_19113, TRIUR3_16033, TRIUR3_22629, TRIUR3_04139, TRIUR3_03677, TRIUR3_29223, TRIUR3_00678, TRIUR3_10278, TRIUR3_15909, TRIUR3_11054, TRIUR3_10557, TRIUR3_32372, TRIUR3_27107, TRIUR3_22132, TRIUR3_17647, TRIUR3_09428, TRIUR3_10558, TRIUR3_12723, EPlTURG00000002240, TRIUR3_34636, TRIUR3_23820, TRIUR3_31824, TRIUR3_13872, TRIUR3_24957,
TRIUR3_15649, EPlTURG00000002037, TRIUR3_15159, EPlTURG00000001607, TRIUR3_22882, TRIUR3_14861, EPlTURG00000001437, TRIUR3_23103, TRIUR3_15602, TRIUR3_04879, TRIUR3_02006, TRIUR3_33117, TRIUR3_28337, TRIUR3_10151, EPlTURG00000001010, TRIUR3_18308, TRIUR3_03212, TRIUR3_11543, TRIUR3_11076, TRIUR3_12985, TRIUR3_06292, TRIUR3_34537, TRIUR3_06980, TRIUR3_04241, TRIUR3_23233,
TRIUR3_24122, TRIUR3_19662, TRIUR3_12545, EPlTURG00000002338, TRIUR3_16162, TRIUR3_13141, TRIUR3_24358, TRIUR3_35385, TRIUR3_16893, TRIUR3_28364, TRIUR3_29372, EPlTURG00000010047, TRIUR3_14117, TRIUR3_02238, TRIUR3_05319, EPlTURG00000001531, TRIUR3_33743, TRIUR3_32690, TRIUR3_11449, TRIUR3_05177, TRIUR3_14975, TRIUR3_13438, TRIUR3_12221, TRIUR3_29446, TRIUR3_13620,
TRIUR3_15244, TRIUR3_26441, TRIUR3_05194, TRIUR3_10190, TRIUR3_00613, TRIUR3_34106, TRIUR3_08072, TRIUR3_21156, TRIUR3_14165, TRIUR3_13940, TRIUR3_13004, TRIUR3_28149, TRIUR3_08147, TRIUR3_13324, TRIUR3_01364, EPlTURG00000001388, TRIUR3_00903, EPlTURG00000010001, TRIUR3_25248, TRIUR3_01909, TRIUR3_20931, TRIUR3_13111, TRIUR3_32737, TRIUR3_02011, TRIUR3_10805,
TRIUR3_09440, TRIUR3_21788, TRIUR3_14836, TRIUR3_07771, TRIUR3_28033, TRIUR3_01467, TRIUR3_05002, TRIUR3_30194, TRIUR3_32360, TRIUR3_12293, EPlTURG00000000576, TRIUR3_03052, TRIUR3_33676, TRIUR3_03851, TRIUR3_35266, TRIUR3_16858, TRIUR3_13816, TRIUR3_10719, TRIUR3_00780, TRIUR3_07703, TRIUR3_12396, TRIUR3_05125, TRIUR3_02203, EPlTURG00000002075, TRIUR3_30466,
TRIUR3_34986, EPlTURG00000000154, TRIUR3_15595, TRIUR3_29904, TRIUR3_06816, TRIUR3_00431, EPlTURG00000001274, TRIUR3_14566, TRIUR3_28716, TRIUR3_33834, TRIUR3_35425, TRIUR3_23499, TRIUR3_25205, TRIUR3_26387, EPlTURG00000002214, TRIUR3_09706, TRIUR3_24910, TRIUR3_02055, TRIUR3_19025, TRIUR3_32389, TRIUR3_18129, TRIUR3_03932, TRIUR3_15259, TRIUR3_26123, TRIUR3_09075,
TRIUR3_22913, TRIUR3_23231, TRIUR3_28109, TRIUR3_25507, TRIUR3_30823, TRIUR3_10921, TRIUR3_25266, TRIUR3_29922, TRIUR3_12928, TRIUR3_22272, TRIUR3_30296, TRIUR3_01154, EPlTURG00000000690, TRIUR3_07235, TRIUR3_28792, TRIUR3_20680, TRIUR3_27101, TRIUR3_00901, TRIUR3_35011, TRIUR3_18149, TRIUR3_16955, TRIUR3_24363, TRIUR3_22834, TRIUR3_18826, TRIUR3_14307,
TRIUR3_01391, TRIUR3_33765, TRIUR3_32684, TRIUR3_35343, TRIUR3_04886, TRIUR3_08957, TRIUR3_03723, TRIUR3_12929, TRIUR3_27643, TRIUR3_18468, TRIUR3_22962, TRIUR3_10731, TRIUR3_02864, EPlTURG00000002136, TRIUR3_15107, EPlTURG00000002423, TRIUR3_23183, TRIUR3_07915, TRIUR3_10757, TRIUR3_06054, TRIUR3_24121, TRIUR3_23157, TRIUR3_12287, EPlTURG00000002161, TRIUR3_34588,
TRIUR3_09719, EPlTURG00000010039, TRIUR3_22931, TRIUR3_00719, TRIUR3_31927, TRIUR3_13002, TRIUR3_11286, TRIUR3_25829, TRIUR3_18154, TRIUR3_13488, EPlTURG00000002093, TRIUR3_18247, TRIUR3_15241, TRIUR3_28191, TRIUR3_25642, TRIUR3_16361, TRIUR3_03441, TRIUR3_08837, TRIUR3_16203, TRIUR3_10776, EPlTURG00000002363, TRIUR3_11715, TRIUR3_16098, TRIUR3_01624, TRIUR3_34744,
TRIUR3_21036, TRIUR3_29037, TRIUR3_04365, TRIUR3_18121, TRIUR3_08767, EPlTURG00000010042, TRIUR3_19255, TRIUR3_09047, TRIUR3_30210, TRIUR3_14064, TRIUR3_10617, TRIUR3_13054, TRIUR3_15749, TRIUR3_28059, TRIUR3_32534, TRIUR3_35198, TRIUR3_04584, TRIUR3_23992, TRIUR3_25238, TRIUR3_20230, EPlTURG00000000363, TRIUR3_11527, TRIUR3_30954, TRIUR3_18002, TRIUR3_32700,
TRIUR3_05916, TRIUR3_19519, TRIUR3_16764, TRIUR3_30856, TRIUR3_06535, TRIUR3_10872, TRIUR3_05556, TRIUR3_35318, TRIUR3_04307, TRIUR3_27911, TRIUR3_02442, TRIUR3_16222, TRIUR3_24815, TRIUR3_04452, TRIUR3_01164, TRIUR3_33350, TRIUR3_03240, TRIUR3_02286, EPlTURG00000000356, TRIUR3_27306, TRIUR3_30415, TRIUR3_07749, TRIUR3_00970, EPlTURG00000002626, TRIUR3_17560,
TRIUR3_01155, TRIUR3_32050, TRIUR3_33340, TRIUR3_18538, TRIUR3_23466, TRIUR3_29792, TRIUR3_31016, TRIUR3_05184, TRIUR3_28515, TRIUR3_26978, TRIUR3_02586, TRIUR3_25350, TRIUR3_02372, TRIUR3_26642, TRIUR3_26164, TRIUR3_16946, TRIUR3_30716, EPlTURG00000001888, TRIUR3_22915, TRIUR3_25664, TRIUR3_27763, TRIUR3_28010, TRIUR3_33631, TRIUR3_30955, TRIUR3_27137,
TRIUR3_31717, TRIUR3_20308, TRIUR3_21920, TRIUR3_23941, TRIUR3_13730, TRIUR3_24248, TRIUR3_20374, TRIUR3_12745, TRIUR3_27609, TRIUR3_06617, TRIUR3_15677, EPlTURG00000000198, TRIUR3_02245, TRIUR3_09483, TRIUR3_09559, TRIUR3_18936, TRIUR3_00567, TRIUR3_25318, TRIUR3_00698, TRIUR3_27334, EPlTURG00000001829, TRIUR3_22160, TRIUR3_31159, TRIUR3_22982, TRIUR3_09680,
TRIUR3_12831, TRIUR3_32349, TRIUR3_16585, TRIUR3_08346, TRIUR3_32077, TRIUR3_35256, TRIUR3_02411, TRIUR3_10432, TRIUR3_29838, TRIUR3_24379, TRIUR3_16997, TRIUR3_06254, TRIUR3_31542, TRIUR3_30421, TRIUR3_08491, TRIUR3_02114, TRIUR3_32191, TRIUR3_02786, EPlTURG00000001387, TRIUR3_16863, TRIUR3_08551, TRIUR3_22466, TRIUR3_06462, TRIUR3_15033, TRIUR3_10666,
TRIUR3_34060, TRIUR3_31548, TRIUR3_30136, TRIUR3_03135, EPlTURG00000000899, TRIUR3_30890, EPlTURG00000010007, TRIUR3_31490, TRIUR3_22075, TRIUR3_22118, TRIUR3_18903, TRIUR3_27802, TRIUR3_01000, TRIUR3_22367, TRIUR3_22923, TRIUR3_32661, TRIUR3_11857, TRIUR3_03659, EPlTURG00000000260, TRIUR3_13684, TRIUR3_23244, TRIUR3_01182, EPlTURG00000000220, TRIUR3_30960, TRIUR3_27009,
EPlTURG00000002209, TRIUR3_03046, TRIUR3_24275, TRIUR3_20651, TRIUR3_02528, EPlTURG00000002257, TRIUR3_16776, TRIUR3_14439, TRIUR3_17993, TRIUR3_30196, TRIUR3_28014, EPlTURG00000002432, TRIUR3_19134, TRIUR3_07223, TRIUR3_12564, TRIUR3_00793, TRIUR3_23746, TRIUR3_34915, TRIUR3_23717, TRIUR3_14650, TRIUR3_29675, TRIUR3_18343, TRIUR3_28416, TRIUR3_13862, TRIUR3_28911,
TRIUR3_25349, TRIUR3_06231, TRIUR3_12372, TRIUR3_14234, TRIUR3_22478, TRIUR3_18353, TRIUR3_10840, TRIUR3_20944, EPlTURG00000002333, TRIUR3_33176, TRIUR3_32186, TRIUR3_24457, TRIUR3_22857, TRIUR3_18855, TRIUR3_12313, TRIUR3_15278, TRIUR3_35372, TRIUR3_10134, TRIUR3_01808, TRIUR3_23806, TRIUR3_21846, TRIUR3_27653, TRIUR3_11232, EPlTURG00000010043, TRIUR3_34260,
TRIUR3_11070, TRIUR3_12175, TRIUR3_09498, TRIUR3_33254, TRIUR3_16884, TRIUR3_02271, TRIUR3_21172, TRIUR3_32923, EPlTURG00000000527, TRIUR3_11704, TRIUR3_18686, EPlTURG00000002198, TRIUR3_03355, TRIUR3_22060, EPlTURG00000000261, TRIUR3_00332, TRIUR3_28063, EPlTURG00000001005, TRIUR3_14035, TRIUR3_14008, TRIUR3_11355, TRIUR3_25030, TRIUR3_23167, TRIUR3_25830, TRIUR3_17234,
TRIUR3_17528, TRIUR3_03034, TRIUR3_09648, TRIUR3_25308, TRIUR3_06028, TRIUR3_00033, TRIUR3_10400, TRIUR3_18157, TRIUR3_09461, TRIUR3_13678, TRIUR3_20466, TRIUR3_00518, TRIUR3_25570, TRIUR3_07461, TRIUR3_26733, TRIUR3_33719, TRIUR3_15998, TRIUR3_25498, TRIUR3_19042, TRIUR3_07204, TRIUR3_30111, TRIUR3_30295, TRIUR3_08361, TRIUR3_29292, TRIUR3_05328,
TRIUR3_16172, TRIUR3_26959, TRIUR3_10438, TRIUR3_27139, TRIUR3_03215, TRIUR3_06756, TRIUR3_10406, TRIUR3_29908, TRIUR3_06792, TRIUR3_15496, TRIUR3_18897, TRIUR3_11630, TRIUR3_07257, TRIUR3_11409, TRIUR3_24080, EPlTURG00000002079, TRIUR3_18361, TRIUR3_01545, TRIUR3_09000, TRIUR3_12348, TRIUR3_09557, TRIUR3_07227, TRIUR3_30862, EPlTURG00000000465, TRIUR3_05135,
EPlTURG00000000161, TRIUR3_11588, TRIUR3_26928, TRIUR3_23363, EPlTURG00000002073, TRIUR3_15852, EPlTURG00000002537, TRIUR3_02250, TRIUR3_31225, TRIUR3_01628, TRIUR3_33041, TRIUR3_33465, TRIUR3_10947, TRIUR3_29118, TRIUR3_34750, TRIUR3_04651, TRIUR3_20155, TRIUR3_30472, TRIUR3_04001, TRIUR3_17109, TRIUR3_17890, TRIUR3_31303, TRIUR3_22185, TRIUR3_22896, TRIUR3_09952,
TRIUR3_05446, TRIUR3_05813, EPlTURG00000000316, TRIUR3_22912, TRIUR3_33553, TRIUR3_27769, TRIUR3_01758, TRIUR3_34445, TRIUR3_02938, TRIUR3_16978, TRIUR3_17138, TRIUR3_04995, EPlTURG00000001613, TRIUR3_27685, TRIUR3_23870, TRIUR3_27099, TRIUR3_03398, TRIUR3_22850, TRIUR3_07754, TRIUR3_02483, TRIUR3_17923, TRIUR3_10706, TRIUR3_06221, TRIUR3_33633, TRIUR3_14451,
TRIUR3_32135, TRIUR3_29724, TRIUR3_29670, EPlTURG00000001268, TRIUR3_13980, TRIUR3_30534, TRIUR3_19317, TRIUR3_02845, TRIUR3_04711, TRIUR3_03303, TRIUR3_07495, TRIUR3_03796, TRIUR3_17543, TRIUR3_29576, TRIUR3_13200, TRIUR3_35415, TRIUR3_33557, EPlTURG00000000207, TRIUR3_17402, TRIUR3_01820, TRIUR3_15767, TRIUR3_28817, EPlTURG00000000031, TRIUR3_01731, TRIUR3_19854,
TRIUR3_27622, TRIUR3_11290, TRIUR3_18131, TRIUR3_27007, EPlTURG00000000366, TRIUR3_35003, TRIUR3_05472, TRIUR3_19399, TRIUR3_21353, TRIUR3_23082, TRIUR3_17865, TRIUR3_17996, TRIUR3_11160, TRIUR3_17294, TRIUR3_05229, TRIUR3_08246, TRIUR3_18747, TRIUR3_29397, EPlTURG00000010017, TRIUR3_04380, TRIUR3_30528, TRIUR3_25228, TRIUR3_03618, TRIUR3_30055, TRIUR3_09195,
EPlTURG00000002375, TRIUR3_22792, TRIUR3_11393, TRIUR3_13302, TRIUR3_01235, TRIUR3_11964, TRIUR3_04988, TRIUR3_10096, TRIUR3_10983, TRIUR3_15571, TRIUR3_22876, EPlTURG00000000619, TRIUR3_32632, TRIUR3_17475, TRIUR3_05796, TRIUR3_06730, TRIUR3_21975, TRIUR3_11606, TRIUR3_23053, TRIUR3_03337, TRIUR3_20030, TRIUR3_21505, TRIUR3_29733, TRIUR3_11999, EPlTURG00000001554,
TRIUR3_28346, TRIUR3_22722, TRIUR3_12817, TRIUR3_00757, TRIUR3_12400, TRIUR3_34356, TRIUR3_31712, TRIUR3_00814, TRIUR3_32872, TRIUR3_17884, TRIUR3_01963, TRIUR3_24885, TRIUR3_21962, TRIUR3_04695, TRIUR3_31083, TRIUR3_11515, TRIUR3_06807, TRIUR3_07911, TRIUR3_00364, TRIUR3_34934, TRIUR3_03262, TRIUR3_28994, TRIUR3_31203, TRIUR3_21562, TRIUR3_04667,
TRIUR3_29362, TRIUR3_34739, TRIUR3_34482, TRIUR3_07727, TRIUR3_34401, TRIUR3_08879, TRIUR3_31301, TRIUR3_21888, TRIUR3_04445, TRIUR3_01445, TRIUR3_31100, TRIUR3_17062, TRIUR3_16471, TRIUR3_23179, TRIUR3_15756, TRIUR3_23521, TRIUR3_18355, TRIUR3_05518, TRIUR3_14765, TRIUR3_03944, TRIUR3_31872, TRIUR3_20098, TRIUR3_15536, TRIUR3_00724, TRIUR3_02150,
TRIUR3_21742, TRIUR3_16609, TRIUR3_04259, TRIUR3_25478, TRIUR3_09115, TRIUR3_17534, EPlTURG00000000205, TRIUR3_27796, TRIUR3_27678, TRIUR3_09069, TRIUR3_21278, TRIUR3_09615, TRIUR3_10482, TRIUR3_19238, TRIUR3_25751, TRIUR3_04646, TRIUR3_32042, TRIUR3_28742, TRIUR3_28882, TRIUR3_14618, TRIUR3_13853, TRIUR3_27686, TRIUR3_28197, TRIUR3_29247, TRIUR3_15184,
TRIUR3_29976, EPlTURG00000001583, TRIUR3_03759, TRIUR3_27833, TRIUR3_28496, TRIUR3_23028, TRIUR3_11351, TRIUR3_33734, TRIUR3_17467, TRIUR3_25176, EPlTURG00000001551, TRIUR3_10352, TRIUR3_35035, TRIUR3_32936, EPlTURG00000001477, TRIUR3_17947, TRIUR3_01293, TRIUR3_30900, TRIUR3_10822, EPlTURG00000002119, TRIUR3_28702, TRIUR3_02296, TRIUR3_14066, TRIUR3_24388, TRIUR3_19254,
TRIUR3_24992, TRIUR3_19403, TRIUR3_09786, TRIUR3_25042, TRIUR3_17340, TRIUR3_34341, TRIUR3_18231, TRIUR3_34942, TRIUR3_21048, TRIUR3_10728, TRIUR3_20818, TRIUR3_07564, TRIUR3_24182, TRIUR3_32507, TRIUR3_24851, TRIUR3_02072, TRIUR3_01296, TRIUR3_17776, TRIUR3_20760, EPlTURG00000010079, TRIUR3_25015, TRIUR3_28449, TRIUR3_03453, TRIUR3_01258, TRIUR3_33390,
TRIUR3_29257, TRIUR3_16985, TRIUR3_34734, EPlTURG00000002154, TRIUR3_03476, TRIUR3_15140, TRIUR3_07871, TRIUR3_01578, TRIUR3_19353, TRIUR3_29052, TRIUR3_31434, TRIUR3_23739, TRIUR3_33296, TRIUR3_22685, TRIUR3_19143, TRIUR3_21663, TRIUR3_28604, TRIUR3_30676, TRIUR3_34627, TRIUR3_34839, TRIUR3_25397, EPlTURG00000002180, TRIUR3_33474, TRIUR3_26433, TRIUR3_01977,
TRIUR3_31480, TRIUR3_10595, TRIUR3_03696, TRIUR3_35214, TRIUR3_17028, TRIUR3_21477, TRIUR3_05888, TRIUR3_01432, TRIUR3_00763, TRIUR3_06298, TRIUR3_16719, TRIUR3_10561, TRIUR3_01691, EPlTURG00000000712, TRIUR3_13667, TRIUR3_03991, TRIUR3_11434, TRIUR3_09564, TRIUR3_15764, TRIUR3_19426, TRIUR3_32177, TRIUR3_22166, TRIUR3_17463, TRIUR3_27388, TRIUR3_32063,
TRIUR3_09621, TRIUR3_17796, TRIUR3_21378, TRIUR3_20620, TRIUR3_24740, TRIUR3_15294, TRIUR3_25436, TRIUR3_23699, TRIUR3_10774, TRIUR3_17186, TRIUR3_25729, TRIUR3_24395, TRIUR3_01462, TRIUR3_26559, TRIUR3_16157, TRIUR3_10874, TRIUR3_30925, EPlTURG00000002523, TRIUR3_27939, EPlTURG00000000222, TRIUR3_05436, TRIUR3_07067, EPlTURG00000000335, TRIUR3_00436, TRIUR3_26389,
TRIUR3_24241, TRIUR3_14467, TRIUR3_28327, TRIUR3_05378, TRIUR3_26187, TRIUR3_27699, TRIUR3_26873, TRIUR3_17058, EPlTURG00000001028, TRIUR3_11134, TRIUR3_05318, TRIUR3_11642, TRIUR3_04117, TRIUR3_05963, TRIUR3_07017, TRIUR3_05302, TRIUR3_16539, TRIUR3_33154, TRIUR3_16613, TRIUR3_34398, TRIUR3_26182, TRIUR3_32705, TRIUR3_07285, TRIUR3_04670, TRIUR3_26581,
TRIUR3_05089, TRIUR3_13131, TRIUR3_08564, TRIUR3_23276, EPlTURG00000002186, TRIUR3_29274, TRIUR3_24790, TRIUR3_10642, TRIUR3_14885, TRIUR3_32000, TRIUR3_02973, TRIUR3_04320, TRIUR3_10455, TRIUR3_06649, TRIUR3_03601, TRIUR3_27627, TRIUR3_12967, TRIUR3_08769, TRIUR3_04971, TRIUR3_03652, TRIUR3_26664, TRIUR3_01123, TRIUR3_19942, TRIUR3_33713, TRIUR3_07411,
TRIUR3_03036, TRIUR3_14625, TRIUR3_14173, TRIUR3_24325, TRIUR3_19688, TRIUR3_07146, TRIUR3_26009, TRIUR3_03604, TRIUR3_24304, TRIUR3_24420, TRIUR3_08006, TRIUR3_34685, TRIUR3_32741, EPlTURG00000002476, TRIUR3_00754, TRIUR3_01343, TRIUR3_28140, TRIUR3_12056, EPlTURG00000000143, TRIUR3_32648, TRIUR3_08968, TRIUR3_13540, TRIUR3_23536, EPlTURG00000002588, TRIUR3_30998,
EPlTURG00000010037, TRIUR3_33584, TRIUR3_21443, TRIUR3_24631, TRIUR3_21563, TRIUR3_35110, TRIUR3_18757, TRIUR3_28564, TRIUR3_17121, TRIUR3_34620, TRIUR3_03420, EPlTURG00000000004, TRIUR3_16640, TRIUR3_29403, TRIUR3_06950, TRIUR3_08727, TRIUR3_28389, TRIUR3_30801, TRIUR3_14888, TRIUR3_33014, TRIUR3_01065, TRIUR3_09979, TRIUR3_13295, TRIUR3_32525, TRIUR3_34727,
TRIUR3_23923, TRIUR3_32357, TRIUR3_27881, TRIUR3_00507, TRIUR3_03768, TRIUR3_24389, TRIUR3_03582, TRIUR3_22428, TRIUR3_15715, TRIUR3_18195, TRIUR3_33774, TRIUR3_10315, TRIUR3_16994, TRIUR3_28419, TRIUR3_04869, TRIUR3_07830, TRIUR3_32732, TRIUR3_07383, TRIUR3_04789, EPlTURG00000001673, TRIUR3_31680, TRIUR3_14320, TRIUR3_14676, TRIUR3_32586, TRIUR3_23808,
TRIUR3_00586, TRIUR3_19075, TRIUR3_18020, TRIUR3_07128, TRIUR3_10243, TRIUR3_10260, TRIUR3_31634, TRIUR3_23402, TRIUR3_13581, TRIUR3_05461, TRIUR3_02681, TRIUR3_33986, TRIUR3_31894, EPlTURG00000001398, TRIUR3_22404, TRIUR3_26246, TRIUR3_22211, TRIUR3_08340, TRIUR3_03154, TRIUR3_14382, TRIUR3_25973, TRIUR3_21210, TRIUR3_24154, TRIUR3_13695, TRIUR3_29268,
TRIUR3_06657, TRIUR3_09567, TRIUR3_07108, TRIUR3_30178, TRIUR3_14720, TRIUR3_04254, TRIUR3_15850, TRIUR3_17596, TRIUR3_16748, EPlTURG00000001978, TRIUR3_29138, TRIUR3_28138, TRIUR3_10700, TRIUR3_28962, TRIUR3_14421, TRIUR3_32183, TRIUR3_07720, TRIUR3_05864, TRIUR3_04858, TRIUR3_16577, TRIUR3_25668, TRIUR3_23945, TRIUR3_02793, TRIUR3_15116, TRIUR3_25972,
TRIUR3_26358, TRIUR3_19923, TRIUR3_19716, TRIUR3_11202, TRIUR3_26588, TRIUR3_12068, TRIUR3_22479, TRIUR3_26253, TRIUR3_17702, TRIUR3_06600, TRIUR3_17329, TRIUR3_24679, TRIUR3_06597, TRIUR3_25662, TRIUR3_25482, TRIUR3_02287, TRIUR3_28019, TRIUR3_09661, TRIUR3_23910, TRIUR3_02581, TRIUR3_00486, TRIUR3_04914, TRIUR3_06080, TRIUR3_16409, TRIUR3_25979,
TRIUR3_25164, TRIUR3_08116, TRIUR3_16013, TRIUR3_05570, TRIUR3_01009, TRIUR3_28655, TRIUR3_01424, TRIUR3_23545, TRIUR3_00433, TRIUR3_18212, TRIUR3_26397, TRIUR3_26126, TRIUR3_17905, TRIUR3_08846, TRIUR3_05745, TRIUR3_09880, TRIUR3_10548, TRIUR3_11379, TRIUR3_26283, TRIUR3_21327, TRIUR3_34959, TRIUR3_04129, TRIUR3_32234, TRIUR3_00723, TRIUR3_06754,
TRIUR3_15226, TRIUR3_32411, TRIUR3_28081, TRIUR3_12561, EPlTURG00000002538, TRIUR3_07031, TRIUR3_09659, TRIUR3_08696, TRIUR3_14087, TRIUR3_24374, TRIUR3_18951, TRIUR3_03666, TRIUR3_03089, TRIUR3_19380, TRIUR3_11892, TRIUR3_24507, TRIUR3_13638, TRIUR3_10582, TRIUR3_15554, TRIUR3_26143, TRIUR3_26549, TRIUR3_08533, TRIUR3_07901, TRIUR3_03964, TRIUR3_03543,
TRIUR3_18405, TRIUR3_23668, EPlTURG00000000825, TRIUR3_12158, TRIUR3_23109, TRIUR3_20352, TRIUR3_31683, TRIUR3_23788, TRIUR3_11420, TRIUR3_13155, TRIUR3_02991, TRIUR3_10500, TRIUR3_07635, TRIUR3_17490, EPlTURG00000010052, TRIUR3_19489, TRIUR3_11741, TRIUR3_29987, TRIUR3_08122, TRIUR3_20426, TRIUR3_04705, TRIUR3_23917, TRIUR3_07415, TRIUR3_22199, TRIUR3_00540,
TRIUR3_05646, TRIUR3_10144, TRIUR3_27869, TRIUR3_14285, TRIUR3_23944, TRIUR3_18330, TRIUR3_15000, TRIUR3_30155, TRIUR3_18581, TRIUR3_23129, TRIUR3_00465, TRIUR3_21948, TRIUR3_01867, TRIUR3_07662, TRIUR3_12225, EPlTURG00000001710, TRIUR3_07560, TRIUR3_02467, TRIUR3_11293, TRIUR3_13739, TRIUR3_09282, TRIUR3_09491, TRIUR3_12602, TRIUR3_15438, TRIUR3_02253,
TRIUR3_06702, TRIUR3_11391, TRIUR3_26599, TRIUR3_12172, TRIUR3_15737, TRIUR3_23230, TRIUR3_11772, TRIUR3_10412, TRIUR3_30419, TRIUR3_21609, TRIUR3_14611, TRIUR3_18426, TRIUR3_26083, TRIUR3_12420, TRIUR3_11762, TRIUR3_21279, TRIUR3_22815, EPlTURG00000001300, TRIUR3_20495, TRIUR3_31594, TRIUR3_29306, TRIUR3_08487, TRIUR3_14763, EPlTURG00000000133, TRIUR3_29054,
TRIUR3_18135, TRIUR3_21774, EPlTURG00000001457, EPlTURG00000001474, TRIUR3_12503, TRIUR3_31726, EPlTURG00000002627, TRIUR3_02676, TRIUR3_35316, TRIUR3_24920, TRIUR3_08129, TRIUR3_09345, TRIUR3_32864, TRIUR3_20948, TRIUR3_10829, TRIUR3_16476, TRIUR3_13752, TRIUR3_08099, TRIUR3_07888, TRIUR3_11110, TRIUR3_03001, TRIUR3_09592, TRIUR3_00494, TRIUR3_18719, TRIUR3_25803,
TRIUR3_09360, TRIUR3_06033, TRIUR3_19179, TRIUR3_20570, TRIUR3_22333, TRIUR3_04138, TRIUR3_01446, EPlTURG00000001590, EPlTURG00000002531, TRIUR3_27808, TRIUR3_30607, TRIUR3_16633, TRIUR3_33430, TRIUR3_22515, TRIUR3_26298, TRIUR3_25968, TRIUR3_29190, TRIUR3_09108, EPlTURG00000000371, TRIUR3_10982, TRIUR3_21639, TRIUR3_13439, TRIUR3_33571, TRIUR3_18100, TRIUR3_12542,
TRIUR3_22769, TRIUR3_24141, TRIUR3_02520, TRIUR3_35438, TRIUR3_27719, TRIUR3_02084, TRIUR3_32879, TRIUR3_12471, TRIUR3_23019, TRIUR3_08162, TRIUR3_27645, TRIUR3_21635, TRIUR3_20657, TRIUR3_04819, TRIUR3_15842, TRIUR3_13890, TRIUR3_25762, EPlTURG00000001578, TRIUR3_17997, TRIUR3_22019, TRIUR3_06096, TRIUR3_01970, TRIUR3_14688, TRIUR3_17351, TRIUR3_18949,
TRIUR3_00445, TRIUR3_16904, TRIUR3_24147, TRIUR3_09693, TRIUR3_11045, TRIUR3_31883, TRIUR3_15732, TRIUR3_29281, TRIUR3_19744, TRIUR3_23714, TRIUR3_21137, TRIUR3_33507, TRIUR3_33000, TRIUR3_22554, TRIUR3_23906, TRIUR3_18268, TRIUR3_09158, TRIUR3_27943, TRIUR3_04096, TRIUR3_08618, TRIUR3_14348, TRIUR3_15683, TRIUR3_15130, TRIUR3_27625, TRIUR3_30677,
TRIUR3_17193, TRIUR3_29220, TRIUR3_03707, TRIUR3_29159, TRIUR3_34730, TRIUR3_03459, TRIUR3_19459, TRIUR3_23348, EPlTURG00000002137, TRIUR3_05548, TRIUR3_14525, TRIUR3_11208, TRIUR3_25322, TRIUR3_32678, TRIUR3_17459, TRIUR3_03977, TRIUR3_05394, EPlTURG00000001574, TRIUR3_17673, TRIUR3_33268, TRIUR3_21334, TRIUR3_21126, TRIUR3_13336, TRIUR3_32252, TRIUR3_19171,
TRIUR3_28384, TRIUR3_05563, TRIUR3_31099, TRIUR3_17935, TRIUR3_19259, TRIUR3_12434, TRIUR3_09572, EPlTURG00000002232, TRIUR3_11459, TRIUR3_22954, EPlTURG00000002106, TRIUR3_19442, TRIUR3_04180, TRIUR3_19135, TRIUR3_27631, TRIUR3_18453, TRIUR3_17372, TRIUR3_33970, TRIUR3_03504, TRIUR3_35116, TRIUR3_04145, TRIUR3_26468, TRIUR3_05470, TRIUR3_34072, TRIUR3_28286,
TRIUR3_08806, TRIUR3_16107, TRIUR3_06385, EPlTURG00000001057, TRIUR3_34530, TRIUR3_22472, TRIUR3_28820, EPlTURG00000010088, TRIUR3_10836, TRIUR3_25932, TRIUR3_10795, TRIUR3_01982, TRIUR3_32060, TRIUR3_23936, TRIUR3_04430, TRIUR3_15532, TRIUR3_00826, TRIUR3_20934, TRIUR3_09605, EPlTURG00000001447, TRIUR3_26607, TRIUR3_10012, TRIUR3_06116, TRIUR3_24498, TRIUR3_04413,
TRIUR3_08363, TRIUR3_35191, TRIUR3_12805, TRIUR3_30501, TRIUR3_32262, TRIUR3_17208, TRIUR3_32500, TRIUR3_23115, TRIUR3_32387, EPlTURG00000000881, TRIUR3_05457, TRIUR3_10038, TRIUR3_03954, TRIUR3_19284, TRIUR3_27097, TRIUR3_27081, TRIUR3_34428, EPlTURG00000000554, TRIUR3_13469, TRIUR3_20821, TRIUR3_31361, TRIUR3_21983, TRIUR3_16082, TRIUR3_08708, TRIUR3_00426,
TRIUR3_24454, TRIUR3_26197, EPlTURG00000002485, TRIUR3_22812, TRIUR3_17407, TRIUR3_08131, TRIUR3_10766, TRIUR3_31038, TRIUR3_09558, TRIUR3_29881, TRIUR3_21500, TRIUR3_21526, TRIUR3_13896, TRIUR3_18945, TRIUR3_27832, TRIUR3_00867, TRIUR3_04488, TRIUR3_14772, TRIUR3_17008, TRIUR3_12653, TRIUR3_19458, TRIUR3_02902, TRIUR3_28950, TRIUR3_32288, TRIUR3_19701,
TRIUR3_16721, TRIUR3_10611, TRIUR3_12939, TRIUR3_23258, TRIUR3_19608, TRIUR3_18436, TRIUR3_19051, TRIUR3_00201, TRIUR3_33667, TRIUR3_13227, EPlTURG00000002447, EPlTURG00000000479, TRIUR3_28002, TRIUR3_08511, TRIUR3_22996, TRIUR3_27170, TRIUR3_01869, TRIUR3_25170, TRIUR3_11179, TRIUR3_03607, TRIUR3_23688, TRIUR3_19265, TRIUR3_20621, TRIUR3_15518, TRIUR3_01183,
TRIUR3_19575, TRIUR3_33822, TRIUR3_20373, TRIUR3_08058, TRIUR3_33829, TRIUR3_18750, TRIUR3_07268, TRIUR3_25424, TRIUR3_06784, EPlTURG00000002082, TRIUR3_31247, TRIUR3_14556, TRIUR3_14479, TRIUR3_05679, TRIUR3_07505, TRIUR3_15636, TRIUR3_01543, TRIUR3_25778, TRIUR3_08793, TRIUR3_02514, EPlTURG00000000262, TRIUR3_24940, TRIUR3_23765, TRIUR3_03670, TRIUR3_26024,
TRIUR3_30280, EPlTURG00000000438, TRIUR3_14822, TRIUR3_15619, TRIUR3_11299, TRIUR3_06587, TRIUR3_19722, TRIUR3_05262, EPlTURG00000001186, TRIUR3_03897, TRIUR3_33489, TRIUR3_13882, TRIUR3_12362, TRIUR3_06549, TRIUR3_31066, TRIUR3_30420, TRIUR3_00457, EPlTURG00000001704, TRIUR3_29010, TRIUR3_18418, TRIUR3_15643, TRIUR3_00620, TRIUR3_12023, TRIUR3_02567, TRIUR3_18299,
TRIUR3_33323, TRIUR3_29545, TRIUR3_31477, EPlTURG00000002243, TRIUR3_32209, TRIUR3_19224, TRIUR3_13906, TRIUR3_01265, TRIUR3_28020, TRIUR3_03365, TRIUR3_20541, TRIUR3_25661, TRIUR3_01125, TRIUR3_28675, TRIUR3_07368, TRIUR3_26171, TRIUR3_18476, TRIUR3_16896, TRIUR3_31154, TRIUR3_27112, TRIUR3_03370, TRIUR3_15487, TRIUR3_03871, TRIUR3_23398, TRIUR3_29208,
TRIUR3_29005, TRIUR3_16860, TRIUR3_12764, TRIUR3_16516, TRIUR3_06580, EPlTURG00000001473, TRIUR3_23767, TRIUR3_18148, TRIUR3_35380, TRIUR3_28484, TRIUR3_21063, TRIUR3_19054, TRIUR3_16821, TRIUR3_27647, TRIUR3_17319, TRIUR3_18424, TRIUR3_18444, TRIUR3_19176, TRIUR3_27807, TRIUR3_09452, TRIUR3_18364, TRIUR3_31568, TRIUR3_14351, TRIUR3_15348, TRIUR3_02659,
TRIUR3_34442, TRIUR3_13700, TRIUR3_13815, TRIUR3_17568, TRIUR3_09792, TRIUR3_12991, TRIUR3_04230, TRIUR3_00236, TRIUR3_15986, TRIUR3_11538, TRIUR3_03195, TRIUR3_11423, TRIUR3_23851, TRIUR3_26026, TRIUR3_18953, TRIUR3_10755, TRIUR3_17468, TRIUR3_24237, TRIUR3_29960, TRIUR3_33778, TRIUR3_26118, TRIUR3_28946, TRIUR3_17744, TRIUR3_17965, TRIUR3_00707,
TRIUR3_26160, TRIUR3_21169, TRIUR3_33452, TRIUR3_15679, TRIUR3_16906, TRIUR3_28053, TRIUR3_18227, TRIUR3_35406, TRIUR3_06569, TRIUR3_26710, TRIUR3_04358, TRIUR3_17933, TRIUR3_31444, TRIUR3_26744, EPlTURG00000010072, TRIUR3_21091, EPlTURG00000000543, EPlTURG00000000074, TRIUR3_28091, TRIUR3_28366, TRIUR3_15403, TRIUR3_01428, TRIUR3_07337, TRIUR3_24430, TRIUR3_32796,
TRIUR3_25181, TRIUR3_17174, TRIUR3_24989, TRIUR3_20247, TRIUR3_06293, TRIUR3_14554, TRIUR3_10984, TRIUR3_32917, TRIUR3_02958, TRIUR3_31586, TRIUR3_16307, TRIUR3_21023, TRIUR3_32832, TRIUR3_10016, TRIUR3_31267, TRIUR3_02816, TRIUR3_04826, TRIUR3_27642, TRIUR3_14111, EPlTURG00000000583, TRIUR3_29536, TRIUR3_23492, TRIUR3_11638, TRIUR3_32498, TRIUR3_02276,
EPlTURG00000001927, TRIUR3_20754, TRIUR3_22077, TRIUR3_18772, TRIUR3_05064, TRIUR3_05611, TRIUR3_26356, TRIUR3_11058, TRIUR3_12109, TRIUR3_29581, TRIUR3_17251, TRIUR3_20078, TRIUR3_14189, TRIUR3_31253, TRIUR3_10256, EPlTURG00000000561, TRIUR3_14712, TRIUR3_03995, TRIUR3_10978, TRIUR3_12168, EPlTURG00000001350, TRIUR3_05493, TRIUR3_15310, TRIUR3_02122, TRIUR3_21595

Regulon: TRIUR3_18541 targets
